A KEGG organism pathway
Organism: Prevotella melaninogenica (Prokaryotes > Bacteria > Bacteroidota > Prevotella)
Derived from the reference map by orthology, which does not show that the pathway is active here.

## Genes
* ddpX (HMPREF0659_A5051): D-Ala-D-Ala dipeptidase [K08641; EC 3.4.13.22]
* HMPREF0659_A6205: D-ala D-ala ligase N-terminal domain protein [K01921; EC 6.3.2.4]
* alr (HMPREF0659_A7269): alanine racemase [K01798; EC 5.1.1.1, 6.3.2.10]
* murF (HMPREF0659_A6237): UDP-N-acetylmuramoyl-tripeptide--D-alanyl-D-alanine ligase [K01929; EC 6.3.2.10]
* mraY (HMPREF0659_A5213): phospho-N-acetylmuramoyl-pentapeptide-transferase [K01000; EC 2.7.8.13]
* murG (HMPREF0659_A5210): undecaprenyldiphospho-muramoylpentapeptide beta-N-acetylglucosaminyltransferase [K02563; EC 2.4.1.227]

Name of this pathway: Vancomycin resistance - Prevotella melaninogenica
KEGG pathway pmz01502
Class: Human Diseases > Drug resistance: antimicrobial

Vancomycin (VCM) is a glycopeptide antibiotic agent that inhibits the synthesis of peptidolgycan in the production of bacterial cell walls. It is active in most Gram-positive bacteria and acts by binding to the D-Ala-D-Ala C-terminus of pentapeptide, thus blocking the addition of subunits to the peptidoglycan backbone. The resistance to VCM was first described among enterococci in the late 1980s in Europe. Subsequently, vancomycin-resistant enteococci (VRE) have been observed in many countries. The genes encoding resistance are carried on plasmids that can tranfer themselves from cell to cell and on tranponsons that can jump from plamids to the chromosome. Up to now, at least six resistance operon types are characterized, namely VanA, VanB, VanC, VanD, VanE and VanG. The VanA and VanB operons are detected on plasmids or in the chromosome, whereas the rest are found in the chromosome. In addition, Streptomyces, which is non-pathogenic, non-glycopeptide-producing actinomycete, also shows high-level resistance to VCM. In Streptomyces, novel genes (vanK and vanJ) are characterized with no counterparts found in the resistance clusters of pathogenic bacteria. The expression of vancomycin resistance pathway is induced by the VanS-VanR two component system, and D-Ala-D-Lac or D-Ala-D-Ser dipsipeptides are formed in place of D-Ala-D-Ala dipeptide. Thus, VCM cannot bind to pentadepsipeptide[D-Lac] or pentadepsipeptide[D-Ser]. The D-Ala-D-Lac variation shows high levels of resistance to VCM, especially in VanA type, wheras the D-Ala-D-Ser variation shows low levels of resistance. The modified pepidoglycan can interact with cross-linking enzymes (PBPs), thus cell wall is successfully formed.
